Molybdopterin biosynthesis in Halobacteriovorax marinus SJ

Class: Cofactor biosynthesis. Proteins placed by automatic annotation (unreviewed entries).

Member: molybdopterin synthase (EC 2.8.1.12). Genes: BMS_1168 (E1WYJ8)
  2 [molybdopterin-synthase sulfur-carrier protein]-C-terminal-Gly-aminoethanethioate + cyclic pyranopterin phosphate + H2O = molybdopterin + 2 [molybdopterin-synthase sulfur-carrier protein]-C-terminal Gly-Gly + 2 H(+) [RHEA:26333]
Member: molybdopterin molybdotransferase (EC 2.10.1.1). Genes: moeA (BMS_1407, E1X043)
  adenylyl-molybdopterin + molybdate = Mo-molybdopterin + AMP + H(+) [RHEA:35047]
Member: GTP 3',8-cyclase (EC 4.1.99.22). Genes: moaA (BMS_1165, E1WYJ5)
  GTP + AH2 + S-adenosyl-L-methionine = (8S)-3',8-cyclo-7,8-dihydroguanosine 5'-triphosphate + 5'-deoxyadenosine + L-methionine + A + H(+) [RHEA:49576]
Member: cyclic pyranopterin monophosphate synthase (EC 4.6.1.17); molybdenum cofactor guanylyltransferase (EC 2.7.7.77). Genes: moaC (BMS_1166, E1WYJ6)
  (8S)-3',8-cyclo-7,8-dihydroguanosine 5'-triphosphate = cyclic pyranopterin phosphate + diphosphate [RHEA:49580]
  Mo-molybdopterin + GTP + H(+) = Mo-molybdopterin guanine dinucleotide + diphosphate [RHEA:34243]
